# Glyoxylate and dicarboxylate metabolism - Flavobacterium agricola
KEGG pathway fag00630
Organism: Flavobacterium agricola (Prokaryotes > Bacteria > Bacteroidota > Flavobacterium)
Projected from a reference pathway through KEGG orthologs, so not all of it need apply to this organism.
Only part of this genome's gene assignments is listed here.
Class: Metabolism > Carbohydrate metabolism

[Glyoxylate cycle (module M00012, partly present)]
1. Acetyl-CoA + Oxaloacetate <=> Citrate. Citrate + CoA <=> Acetyl-CoA + H2O + Oxaloacetate (R00351, EC 2.3.3.1). Catalysed by citrate synthase: K5I29_08225.
2. Citrate <=> cis-Aconitate. Citrate <=> cis-Aconitate + H2O (R01325, EC 4.2.1.3). Catalysed by aconitate hydratase 2 / 2-methylisocitrate dehydratase: K5I29_00235.
3. cis-Aconitate <=> Isocitrate. Isocitrate <=> cis-Aconitate + H2O (R01900, EC 4.2.1.3). Catalysed by aconitate hydratase 2 / 2-methylisocitrate dehydratase: K5I29_00235.
4. Isocitrate => Glyoxylate. Reaction R00479.
5. Acetyl-CoA + Glyoxylate => (S)-Malate. Reaction R00472 or R00473 then R10612.
6. (S)-Malate <=> Oxaloacetate. (S)-Malate + NAD+ <=> Oxaloacetate + NADH + H+ (R00342, EC 1.1.1.37). Catalysed by malate dehydrogenase: K5I29_09940.

[Propanoyl-CoA metabolism, propanoyl-CoA => succinyl-CoA (module M00741, partly present)]
1. Propanoyl-CoA => (S)-Methylmalonyl-CoA. ATP + Propanoyl-CoA + HCO3- <=> ADP + Orthophosphate + (S)-Methylmalonyl-CoA (R01859, EC 6.4.1.3). Catalysed by propionyl-CoA carboxylase beta subunit: K5I29_07750.
2. (S)-Methylmalonyl-CoA => (R)-Methylmalonyl-CoA. (R)-Methylmalonyl-CoA <=> (S)-Methylmalonyl-CoA (R02765, EC 5.1.99.1). Catalysed by methylmalonyl-CoA/ethylmalonyl-CoA epimerase: mce (K5I29_09985).
3. (R)-Methylmalonyl-CoA <=> Succinyl-CoA (R00833, EC 5.4.99.2). Catalysed by methylmalonyl-CoA mutase: K5I29_06950, scpA (K5I29_06955).

[Further reactions]
* Acetyl-CoA => Acetoacetyl-CoA. 2 Acetyl-CoA <=> CoA + Acetoacetyl-CoA (R00238, EC 2.3.1.9). Catalysed by acetyl-CoA C-acetyltransferase: K5I29_03865.
* (2S)-Ethylmalonyl-CoA <=> (2R)-Ethylmalonyl-CoA (R09979, EC 5.1.99.1). Catalysed by methylmalonyl-CoA/ethylmalonyl-CoA epimerase: mce.
* Hydrogen peroxide => Oxygen. 2 Hydrogen peroxide <=> Oxygen + 2 H2O (R00009, EC 1.11.1.6). Catalysed by catalase: K5I29_00935, K5I29_06765.
* Glycine => L-Serine. 5,10-Methylenetetrahydrofolate + Glycine + H2O <=> Tetrahydrofolate + L-Serine (R00945, EC 2.1.2.1). Catalysed by glycine hydroxymethyltransferase: K5I29_06785.
* Glycine => Ammonia. Glycine + Tetrahydrofolate + NAD+ <=> 5,10-Methylenetetrahydrofolate + Ammonia + CO2 + NADH + H+ (R01221, EC 1.4.1.27). Catalysed by glycine cleavage system P protein (glycine dehydrogenase): gcvP (K5I29_01520); dihydrolipoyl dehydrogenase: lpdA (K5I29_02090), lpdA (K5I29_02805); glycine cleavage system T protein (aminomethyltransferase): gcvT (K5I29_04990); glycine cleavage system H protein: gcvH (K5I29_09580).
* Oxalate => Formate. Oxalate <=> Formate + CO2 (R00522, EC 4.1.1.2). Catalysed by oxalate decarboxylase: K5I29_06270.
* L-Glutamate => L-Glutamine. ATP + L-Glutamate + Ammonia <=> ADP + Orthophosphate + L-Glutamine (R00253, EC 6.3.1.2). Catalysed by glutamine synthetase: K5I29_00700.
* Acetate => Acetyl-CoA. ATP + Acetate + CoA <=> AMP + Diphosphate + Acetyl-CoA (R00235, EC 6.2.1.1). Catalysed by acetyl-CoA synthetase: acs (K5I29_03955).

[Modules complete in this genome]
* Glycine cleavage system (M00621)
